Organism: Oryza sativa. Proteins placed by automatic annotation (unreviewed entries).

Sub-pathway: AMP from adenosine
Step 1 of 1: adenosine kinase (EC 2.7.1.20). Genes: OsAK (Q8L5P6)
  adenosine + ATP = AMP + ADP + H(+) [RHEA:20824]

Pathway: AMP biosynthesis via salvage pathway (purine metabolism) in Oryza sativa.
